A KEGG organism pathway
Organism: Natronosporangium hydrolyticum (Prokaryotes > Bacteria > Actinomycetota > Natronosporangium)
Derived from the reference map by orthology, which does not show that the pathway is active here.

## Reactions
5-Fluoromuconolactone => 2-Maleylacetate. 5-Fluoromuconolactone + H2O <=> 2-Maleylacetate + Hydrofluoric acid (R08120, EC 3.1.1.45). Catalysed by carboxymethylenebutenolidase: JQS43_21795, JQS43_25380.
4-Fluoromuconolactone => 2-Maleylacetate. 4-Fluoromuconolactone + H2O <=> 2-Maleylacetate + Hydrofluoric acid (R08121, EC 3.1.1.45). Catalysed by carboxymethylenebutenolidase: JQS43_21795, JQS43_25380.

## Compounds on the reference map, across all species
Catechol; 2-Maleylacetate; 2-Chlorobenzoate; 2-Fluorobenzoate; 3-Fluorobenzoate; 4-Chlorobenzoate; 4-Fluorobenzoate; 4-Fluorobenzoyl-CoA; 4-Hydroxybenzoyl-CoA; 3,5-Dibromo-4-hydroxybenzoate; Bromoxynil; 4-Chlorobenzoyl-CoA; 2,4-Dichlorobenzoate; 2,4-Dichlorobenzoyl-CoA; Fluorobenzene; 3,5-Dibromo-4-hydroxybenzamide; 2,6-Dibromophenol; 2,6-Dibromohydroquinone; 2-Bromomaleylacetate; 3-Fluorocatechol; 4-Fluorocatechol; 3-Fluoro-cis,cis-muconate; 2-Fluoro-cis,cis-muconate; 4-Fluoromuconolactone; 5-Fluoromuconolactone; 3-Fluorocyclohexadiene-cis,cis-1,2-diol-1-carboxylate; 5-Fluorocyclohexadiene-cis,cis-1,2-diol-1-carboxylate; 4-Fluorocyclohexadiene-cis,cis-1,2-diol-1-carboxylate; 6-Fluorocyclohexadiene-cis,cis-1,2-diol-1-carboxylate; 2-Fluorocyclohexadiene-cis,cis-1,2-diol-1-carboxylate; 4-Fluorocyclohexadiene-cis,cis-1,2-diol; 1-Fluorocyclohexadiene-cis,cis-1,2-diol

This pathway is Fluorobenzoate degradation - Natronosporangium hydrolyticum.
KEGG pathway nhy00364
Class: Metabolism > Xenobiotics biodegradation and metabolism

## Related pathways
Benzoate degradation; Dioxin degradation
